Arginine and proline metabolism in Staphylothermus marinus F1
Subsystem of KBase model GCF_000015945.1, a genome-scale metabolic model of Staphylothermus marinus F1. It holds 7 reactions and 7 genes.
The model file names no subsystems; reactions are grouped by the subsystem or pathway that their identifiers have in BiGG, VMH, KEGG or MetaCyc, so a group may be only a fragment of its pathway.

1. L-glutamate 5-semialdehyde dehydratase (spontaneous) (rxn02374_c0)
   L-Glutamate5-semialdehyde → H2O + H+ + 1-Pyrroline-5-carboxylate  (cytosol)
   KEGG R03314

2. L-Proline:NAD+ 5-oxidoreductase (rxn00929_c0), EC 1.5.1.2
   NADH + 2 H+ + 1-Pyrroline-5-carboxylate → NAD + L-Proline  (cytosol)
   KEGG R01248

3. L-arginine carboxy-lyase (agmatine-forming) (rxn00405_c0), EC 4.1.1.19
   L-Arginine + H+ → CO2 + Agmatine  (cytosol)
   Genes: SMAR_RS01025
   KEGG R00566

4. Agmatine amidinohydrolase (rxn00858_c0), EC 3.5.3.11
   H2O + Agmatine → Urea + Putrescine  (cytosol)
   Genes: speB
   KEGG R01157

5. N2-Acetyl-L-ornithine amidohydrolase (rxn00469_c0), EC 3.5.1.14, 3.5.1.16
   H2O + N-Acetylornithine ⇌ Acetate + Ornithine  (cytosol)
   Genes: SMAR_RS00695 and SMAR_RS03585
   KEGG R00669

6. Carbamoyl-phosphate:L-ornithine carbamoyltransferase (rxn01019_c0), EC 2.1.3.3
   Ornithine + Carbamoylphosphate → Phosphate + H+ + Citrulline  (cytosol)
   Genes: SMAR_RS01140 and argF and SMAR_RS01395
   KEGG R01398

7. L-Ornithine:2-oxo-acid aminotransferase (rxn00467_c0), EC 2.6.1.13
   L-Glutamate + L-Glutamate5-semialdehyde → 2-Oxoglutarate + Ornithine  (cytosol)
   KEGG R00667